Organism: Pantoea deleyi. Proteins placed by automatic annotation (unreviewed entries).

Sub-pathway: (R,R)-butane-2,3-diol from pyruvate
Step 2 of 3: acetolactate decarboxylase (EC 4.1.1.5). Genes: budA (FJW01_00155, A0A506QVK2)
  (2S)-2-acetolactate + H(+) = (R)-acetoin + CO2 [RHEA:21580]

Pathway: (R,R)-butane-2,3-diol biosynthesis (polyol metabolism) in Pantoea deleyi.
